MapMan bin: External stimuli response > light > red/far red light > substrate adaptor of regulatory SCF ubiquitin ligase (EID1)
Species: Physcomitrium patens
Database: MapMan bin assignment (MapMan store resource 542)
Identifier: 26.1.1.5
Parent bin: External stimuli response > light > red/far red light

Genes assigned to this bin (2):
- pp3c12_6520v3.1
- pp3c4_3650v3.1
